Dimethylallyl diphosphate biosynthesis in Leucobacter viscericola

Class: Isoprenoid biosynthesis. Proteins placed by automatic annotation (unreviewed entries).

Sub-pathway: dimethylallyl diphosphate from (2E)-4-hydroxy-3-methylbutenyl diphosphate
Step 1 of 1: 4-hydroxy-3-methylbut-2-enyl diphosphate reductase (EC 1.17.7.4). Genes: ispH (G7068_06035, A0A6G7XJE3)
  isopentenyl diphosphate + 2 oxidized [2Fe-2S]-[ferredoxin] + H2O = (2E)-4-hydroxy-3-methylbut-2-enyl diphosphate + 2 reduced [2Fe-2S]-[ferredoxin] + 2 H(+) [RHEA:24488]
  dimethylallyl diphosphate + 2 oxidized [2Fe-2S]-[ferredoxin] + H2O = (2E)-4-hydroxy-3-methylbut-2-enyl diphosphate + 2 reduced [2Fe-2S]-[ferredoxin] + 2 H(+) [RHEA:24825]
